1,4-dihydroxy-2-naphthoate biosynthesis in Algoriphagus boseongensis

Class: Quinol/quinone metabolism. Proteins placed by automatic annotation (unreviewed entries).

Sub-pathway: 1,4-dihydroxy-2-naphthoate from chorismate
Step 2 of 7: 2-succinyl-5-enolpyruvyl-6-hydroxy-3-cyclohexene-1-carboxylic-acid synthase (EC 2.2.1.9). Genes: menD (DFQ04_1233, A0A4R6TBK6)
  isochorismate + 2-oxoglutarate + H(+) = 5-enolpyruvoyl-6-hydroxy-2-succinyl-cyclohex-3-ene-1-carboxylate + CO2 [RHEA:25593]
Step 6 of 7: 1,4-dihydroxy-2-naphthoyl-CoA synthase (EC 4.1.3.36). Genes: menB (DFQ04_1240, A0A4R6TB30)
  2-succinylbenzoyl-CoA + H(+) = 1,4-dihydroxy-2-naphthoyl-CoA + H2O [RHEA:26562]
